Pathway: TGF-beta signaling pathway - Phyllostomus hastatus (greater spear-nosed bat)
KEGG pathway phas04350
Organism: Phyllostomus hastatus (greater spear-nosed bat) (Eukaryotes > Animals > Mammals > Chiroptera)
Projected from a reference pathway through KEGG orthologs, so not all of it need apply to this organism.
Class: Environmental Information Processing > Signal transduction

Interactions and regulation (reference wiring, genes placed by orthology):
* Key: -> activation, -| inhibition, => induced expression, =| repressed expression, --- binding, -+- dissociation, ..> indirect effect, -/- lost interaction, ... state change.
* BMP2/BMP4/BMP6 -> BMPR1A/BMPR1B/ACVR1
* BMPR1A/BMPR1B/ACVR1 -> SMAD1/SMAD5/SMAD9 (phosphorylation)
* BMPR1A/BMPR1B/ACVR1 --- BMPR2/ACVR2A; the complex of HJV + NEO1
* INHBB -> BMPR1A/BMPR1B/ACVR1
* the complex of SMAD4 + SMAD1/SMAD5/SMAD9 => HAMP
* Fe3+ -> TFRC
* TFRC -> the complex of TFR2 + HFE
* the complex of TFR2 + HFE --- HJV
* NEO1 --- HJV
* RGMA/RGMB --- BMPR1A/BMPR1B/ACVR1
* SMAD1/SMAD5/SMAD9 -> SMAD4
* HFE --- TFR2
* GREM2/GREM1 -| BMP2 group (BMP2, BMP4, BMP5, BMP6, BMP7, BMP8A, BMP8B, GDF5, GDF6, GDF7, AMH)
* BMP2 group -> BMPR2/AMHR2
* 123832245 [NBL1] -| BMP2 group
* CHRD -| BMP2 group
* BMP2/BMP4 -> BMPR1A/BMPR1B/ACVR1
* NOG -| BMP2 group
* BAMBI -| BMPR1A/BMPR1B/ACVR1
* the complex of SMAD4 + SMAD1/SMAD5/SMAD9 => ID1 group (ID1, ID2, ID3, ID4, 123826430 [ID2])
* MAPK1/MAPK3 -| SMAD1/SMAD5/SMAD9; SMAD2/SMAD3
* SMAD2/SMAD3 -> SMAD4
* TMEM53 -| SMAD1/SMAD5/SMAD9
* LEMD3 -| SMAD1/SMAD5/SMAD9; SMAD2/SMAD3
* THBS1 -| LTBP1
* LTBP1 -| TGFB1/TGFB2/TGFB3
* TGFB1/TGFB2/TGFB3 -> TGFBR2
* TGFBR2 -> RHOA/123824520 [RHOA]; PPP2R1B group (PPP2R1B, PPP2R1A, PPP2CB, PPP2CA)
* PPP2R1B group -> RPS6KB1/RPS6KB2 (dephosphorylation)
* RHOA/123824520 [RHOA] -> ROCK1
* DCN -| TGFB1/TGFB2/TGFB3
* IFNG -> SMAD6/SMAD7 (indirect effect)
* SMAD6/SMAD7 -| SMAD2/SMAD3; SMAD1/SMAD5/SMAD9
* SMAD6/SMAD7 --- SMURF1/SMURF2
* SMURF1/SMURF2 -| the complex of TGFBR2 + TGFBR1
* TNF -> SMAD6/SMAD7 (indirect effect)
* BAMBI -| TGFBR1
* TGFBR1 -> SMAD2/SMAD3 (phosphorylation)
* ZFYVE16/ZFYVE9 -+- SMAD2/SMAD3
* the complex of SMAD4 + SMAD2/SMAD3 -> the complex of TFDP1 + E2F4/E2F5/123805823 [E2F4_5] + RBL1
* the complex of TFDP1 + E2F4/E2F5/123805823 [E2F4_5] + RBL1 =| MYC
* MYC -| CDKN2B
* the complex of SKP1 + CUL1 + RBX1 -| SMAD2/SMAD3
* SKI --- the complex of NCOR1 + SKIL + HDAC2/HDAC1 + SIN3A
* the complex of SKI + NCOR1 + SKIL + HDAC2/HDAC1 + SIN3A -| SMAD4
* FMOD -| TGFB1/TGFB2/TGFB3
* EMP3 --- TGFBR2
* LRRC32/NRROS -> TGFB1/TGFB2/TGFB3 (binding/association)
* TGIF1/TGIF2 -| SMAD2/SMAD3
* the complex of SP1 + CREBBP/EP300 => CDKN2B
* FST -| INHBA group (INHBA, INHBB, INHBC, INHBE)
* INHBA group -> ACVR2A/ACVR2B
* INHBA group -| TGFB1/TGFB2/TGFB3; NODAL
* NODAL -> ACVR2A/ACVR2B
* IGSF1 -| ACVR1/ACVR1B
* ACVR1/ACVR1B -> SMAD2/SMAD3 (phosphorylation)
* BAMBI -| ACVR1/ACVR1B
* ACVR1B/ACVR1C -> SMAD2/SMAD3 (phosphorylation)
* the complex of SMAD4 + SMAD2/SMAD3 => PITX2

Genes:
* SKP1 (123813217): S-phase kinase-associated protein 1 [K03094]
* TNF (123810433): tumor necrosis factor isoform X1 [K03156]
* CUL1 (123815585): cullin-1 [K03347]
* PPP2R1B (123818226): serine/threonine-protein phosphatase 2A 65 kDa regulatory subunit A beta isoform isoform X1 [K03456]
* PPP2R1A (123824185): serine/threonine-protein phosphatase 2A 65 kDa regulatory subunit A alpha isoform [K03456]
* RBX1 (123816194): E3 ubiquitin-protein ligase RBX1 [K03868; EC 2.3.2.32]
* MAPK1 (123806569): mitogen-activated protein kinase 1 [K04371; EC 2.7.11.24]
* MAPK3 (123825523): mitogen-activated protein kinase 3 [K04371; EC 2.7.11.24]
* MYC (123833339): myc proto-oncogene protein [K04377]
* PPP2CB (123807483): serine/threonine-protein phosphatase 2A catalytic subunit beta isoform [K04382; EC 3.1.3.16]
* PPP2CA (123809960): serine/threonine-protein phosphatase 2A catalytic subunit alpha isoform [K04382; EC 3.1.3.16]
* TGFBR2 (123830471): TGF-beta receptor type-2 isoform X1 [K04388; EC 2.7.11.30]
* CREBBP (123807079): CREB-binding protein isoform X1 [K04498; EC 2.3.1.48]
* EP300 (123816025): histone acetyltransferase p300 isoform X1 [K04498; EC 2.3.1.48]
* SMAD2 (123826060): mothers against decapentaplegic homolog 2 [K04500]
* SMAD4 (123825966): mothers against decapentaplegic homolog 4 [K04501]
* 123824520: transforming protein RhoA-like isoform X1 [K04513]
* RHOA (123830380): transforming protein RhoA [K04513]
* ROCK1 (123826024): rho-associated protein kinase 1 isoform X1 [K04514; EC 2.7.11.39]
* NCOR1 (123809294): nuclear receptor corepressor 1 isoform X1 [K04650]
* CHRD (123827096): chordin [K04657]
* NOG (123817387): noggin [K04658]
* DCN (123813477): decorin [K04660]
* FST (123819522): follistatin [K04661]
* BMP4 (123808240): bone morphogenetic protein 4 [K04662]
* BMP5 (123821685): bone morphogenetic protein 5 [K04663]
* GDF5 (123815213): growth differentiation factor 5 [K04664]
* AMH (123814144): muellerian-inhibiting factor [K04665]
* NODAL (123821031): nodal [K04666]
* INHBA (123811839): inhibin beta A chain [K04667]
* ACVR2A (123813825): activin receptor type-2A [K04670; EC 2.7.11.30]
* BMPR2 (123824495): bone morphogenetic protein receptor type-2 [K04671; EC 2.7.11.30]
* AMHR2 (123812694): anti-Muellerian hormone type-2 receptor isoform X1 [K04672; EC 2.7.11.30]
* BMPR1A (123820840): bone morphogenetic protein receptor type-1A [K04673; EC 2.7.11.30]
* TGFBR1 (123819748): TGF-beta receptor type-1 [K04674; EC 2.7.11.30]
* ACVR1 (123833364): activin receptor type-1 [K04675; EC 2.7.11.30]
* SMAD1 (123814099): mothers against decapentaplegic homolog 1 [K04676]
* SMAD6 (123808874): mothers against decapentaplegic homolog 6 [K04677]
* SMURF1 (123807474): E3 ubiquitin-protein ligase SMURF1 isoform X1 [K04678; EC 2.3.2.26]
* SMURF2 (123817135): E3 ubiquitin-protein ligase SMURF2 isoform X1 [K04678; EC 2.3.2.26]
* ZFYVE16 (123824607): zinc finger FYVE domain-containing protein 16 [K04679]
* ZFYVE9 (123830447): zinc finger FYVE domain-containing protein 9 isoform X1 [K04679]
* ID1 (123814905): DNA-binding protein inhibitor ID-1 [K04680]
* RBL1 (123815084): retinoblastoma-like protein 1 isoform X1 [K04681]
* E2F4 (123805822): transcription factor E2F4 [K04682]
* 123805823: F-box\/LRR-repeat protein 20-like [K04682]
* E2F5 (123825749): transcription factor E2F5 isoform X1 [K04682]
* TFDP1 (123807485): transcription factor Dp-1 [K04683]
* SP1 (123812402): transcription factor Sp1 [K04684]
* CDKN2B (123819579): cyclin-dependent kinase 4 inhibitor B [K04685]
* PITX2 (123806680): pituitary homeobox 2 isoform X1 [K04686]
* IFNG (123812973): interferon gamma [K04687]
* RPS6KB1 (123817599): ribosomal protein S6 kinase beta-1 isoform X1 [K04688; EC 2.7.11.1]
* RPS6KB2 (123829298): ribosomal protein S6 kinase beta-2 isoform X1 [K04688; EC 2.7.11.1]
* HDAC2 (123821996): histone deacetylase 2 [K06067; EC 3.5.1.98]
* HDAC1 (123831782): histone deacetylase 1 isoform X1 [K06067; EC 3.5.1.98]
* TFRC (123826990): transferrin receptor [K06503]
* NEO1 (123825171): neogenin [K06766]
* FBN1 (123808096): fibrillin 1 [K06825]
* RGMB (123824720): RGM domain family member B [K06847]
* FMOD (123820690): fibromodulin [K08121]
* BAMBI (123831358): BMP and activin membrane-bound inhibitor [K10162]
* SIN3A (123825225): paired amphipathic helix protein Sin3a isoform X1 [K11644]
* TGFB1 (123823713): transforming growth factor beta-1 proprotein [K13375]
* TGFB2 (123804941): transforming growth factor beta-2 proprotein isoform X1 [K13376]
* TGFB3 (123808879): transforming growth factor beta-3 proprotein [K13377]
* ACVR1B (123812595): activin receptor type-1B [K13567; EC 2.7.11.30]
* ACVR1C (123831176): activin receptor type-1C [K13568; EC 2.7.11.30]
* BMPR1B (123806904): bone morphogenetic protein receptor type-1B [K13578; EC 2.7.11.30]
* ACVR2B (123830652): activin receptor type-2B isoform X1 [K13596; EC 2.7.11.30]
* BMP6 (123820720): bone morphogenetic protein 6 [K16620]
* BMP7 (123815273): bone morphogenetic protein 7 [K16621]
* BMP8A (123831928): bone morphogenetic protein 8 [K16622]
* BMP8B (123832216): bone morphogenetic protein 8 [K16622]
* SMAD5 (123807089): mothers against decapentaplegic homolog 5 [K16790]
* SMAD9 (123818631): mothers against decapentaplegic homolog 9 [K16791]
* THBS1 (123808233): thrombospondin-1 [K16857]
* ID2 (123822497): DNA-binding protein inhibitor ID-2 [K17693]
* 123826430: DNA-binding protein inhibitor ID-2-like [K17693]
* ID3 (123831959): DNA-binding protein inhibitor ID-3 [K17694]
* ID4 (123824026): DNA-binding protein inhibitor ID-4 [K17695]
* SKIL (123827034): Ski-like protein [K18499]
* TGIF1 (123826095): homeobox protein TGIF1 isoform X1 [K19383]
* LEMD3 (123812797): inner nuclear membrane protein Man1 [K19410]
* TGIF2 (123814767): homeobox protein TGIF2 [K19553]
* 123832245: neuroblastoma suppressor of tumorigenicity 1 [K19558]
* LTBP1 (123811141): latent transforming growth factor beta binding protein 1 [K19559]
* SMAD7 (123826212): mothers against decapentaplegic homolog 7 [K19631]
* GDF6 (123833380): growth differentiation factor 6 [K20012]
* GDF7 (123822553): growth differentiation factor 7 [K20013]
* BMP2 (123815283): bone morphogenetic protein 2 [K21283]
* INHBB (123810270): inhibin beta B chain [K22687]
* INHBC (123812767): inhibin beta C chain [K22688]
* INHBE (123812742): inhibin beta E chain [K22689]
* RGMA (123809710): repulsive guidance molecule A [K23096]
* HJV (123804753): hemojuvelin [K23100]
* HAMP (123823723): hepcidin [K23106]
* GREM2 (123805632): gremlin [K23318]
* GREM1 (123808697): gremlin [K23318]
* THSD4 (123825228): thrombospondin type-1 domain-containing protein 4 [K23377]
* SMAD3 (123808094): mothers against decapentaplegic homolog 3 isoform X1 [K23605]
* TFR2 (123806373): transferrin receptor protein 2 [K23910]
* IGSF1 (123827806): immunoglobulin superfamily member 1 [K26168]
* EMP3 (123830309): epithelial membrane protein 3 [K26257]
* LRRC32 (123805624): transforming growth factor beta activator LRRC32 [K26316]
* NRROS (123827062): transforming growth factor beta activator LRRC33 [K26317]
* SKI (123831650): Ski oncogene [K26503]
* HFE (123804787): hereditary hemochromatosis protein [K26535]
* TMEM53 (123832230): transmembrane protein 53 [K28359]
